NAD(+) biosynthesis in Cyanobium usitatum str. Tous

Class: Cofactor biosynthesis. Proteins placed by automatic annotation (unreviewed entries).

Sub-pathway: iminoaspartate from L-aspartate (oxidase route)
Step 1 of 1: L-aspartate oxidase (EC 1.4.3.16). Genes: nadB (C7K55_12695, A0A2P7MQR3)
  L-aspartate + O2 = iminosuccinate + H2O2 [RHEA:25876]

Sub-pathway: quinolinate from iminoaspartate
Step 1 of 1: quinolinate synthase (EC 2.5.1.72). Genes: nadA (C7K55_01480, A0A2P7N1T9)
  iminosuccinate + dihydroxyacetone phosphate = quinolinate + phosphate + 2 H2O + H(+) [RHEA:25888]

Sub-pathway: nicotinate D-ribonucleotide from quinolinate
Step 1 of 1: nicotinate-nucleotide diphosphorylase (carboxylating) (EC 2.4.2.19). Genes: nadC (C7K55_10695, A0A2P7MT89)
  nicotinate beta-D-ribonucleotide + CO2 + diphosphate = quinolinate + 5-phospho-alpha-D-ribose 1-diphosphate + 2 H(+) [RHEA:12733]

Sub-pathway: deamido-NAD(+) from nicotinate D-ribonucleotide
Step 1 of 1: nicotinate-nucleotide adenylyltransferase (EC 2.7.7.18). Genes: C7K55_05030 (A0A2P7MYL4)
  nicotinate beta-D-ribonucleotide + ATP + H(+) = deamido-NAD(+) + diphosphate [RHEA:22860]

Sub-pathway: NAD(+) from deamido-NAD(+) (L-Gln route)
Step 1 of 1: NAD(+) synthase (glutamine-hydrolyzing) (EC 6.3.5.1). Genes: nadE (C7K55_05035, A0A2P7MYI9)
  deamido-NAD(+) + L-glutamine + ATP + H2O = L-glutamate + AMP + diphosphate + NAD(+) + H(+) [RHEA:24384]
